XMP biosynthesis via de novo pathway in Caulobacter vibrioides OR37

Class: Purine metabolism. Proteins placed by automatic annotation (unreviewed entries).

Sub-pathway: XMP from IMP
Step 1 of 1: IMP dehydrogenase (EC 1.1.1.205). Genes: guaB (OR37_02661, R0CY37)
  IMP + NAD(+) + H2O = XMP + NADH + H(+) [RHEA:11708]
